Organism: Halomonas binhaiensis. Proteins placed by automatic annotation (unreviewed entries).

Sub-pathway: glycolate from 2-phosphoglycolate
Step 1 of 1: phosphoglycolate phosphatase (EC 3.1.3.18). Genes: E4T21_05315 (A0A5C1NBE7)
  2-phosphoglycolate + H2O = glycolate + phosphate [RHEA:14369]

Pathway: glycolate biosynthesis (organic acid metabolism) in Halomonas binhaiensis.
